Organism: Medicago truncatula
Source: MapMan bin assignment (PLAZA 5.0)

Genes assigned to this bin (6):
Medtr1g006975, Medtr3g092970, Medtr3g092980, Medtr3g093720, Medtr3g093750, Medtr7g088680

MapMan bin: Protein homeostasis > protein quality control > ribosome-associated chaperone activities > NAC chaperone heterodimer > subunit alpha
Identifier: 19.1.2.1.1
Parent bin: Protein homeostasis > protein quality control > ribosome-associated chaperone activities > NAC chaperone heterodimer
